A KEGG organism pathway
Organism: Microbacterium rhizosphaerae (Prokaryotes > Bacteria > Actinomycetota > Microbacterium)
The steps and any description are KEGG's general ones. This genome's genes are matched to them by orthology.

Reaction sequence 1
(1) D-Fructose 6-phosphate <=> D-Mannose 6-phosphate. D-Mannose 6-phosphate <=> D-Fructose 6-phosphate (R00772, EC 5.3.1.8). Catalysed by mannose-6-phosphate isomerase: manA (SM116_07580).
(2) D-Mannose 6-phosphate <=> D-Mannose 1-phosphate (R01818, EC 5.4.2.8). Catalysed by phosphomannomutase: SM116_05700.
(3) D-Mannose 1-phosphate => GDP-mannose. GTP + D-Mannose 1-phosphate <=> Diphosphate + GDP-mannose (R00885, EC 2.7.7.13). Catalysed by mannose-1-phosphate guanylyltransferase: SM116_05575.

Reaction sequence 2
(1) GDP-mannose => GDP-4-dehydro-6-deoxy-D-mannose. GDP-mannose <=> GDP-4-dehydro-6-deoxy-D-mannose + H2O (R00888, EC 4.2.1.47). Catalysed by GDPmannose 4,6-dehydratase: SM116_05855.
(2) GDP-4-dehydro-6-deoxy-D-mannose <=> GDP-6-deoxy-D-mannose. GDP-6-deoxy-D-mannose + NAD+ <=> GDP-4-dehydro-6-deoxy-D-mannose + NADH + H+ (R03397, EC 1.1.1.281). Catalysed by GDP-4-dehydro-6-deoxy-D-mannose reductase: SM116_05850. Alternatively: GDP-6-deoxy-D-mannose + NADP+ <=> GDP-4-dehydro-6-deoxy-D-mannose + NADPH + H+ (R03399, EC 1.1.1.281). Catalysed by GDP-4-dehydro-6-deoxy-D-mannose reductase: SM116_05850.

Further reactions
* D-Fructose => D-Fructose 6-phosphate. ATP + D-Fructose <=> ADP + D-Fructose 6-phosphate (R00760, EC 2.7.1.4). Catalysed by fructokinase: SM116_15240, SM116_16730, SM116_17075.
* D-Fructose 6-phosphate => D-Fructose 1,6-bisphosphate. ATP + D-Fructose 6-phosphate <=> ADP + D-Fructose 1,6-bisphosphate (R00756, EC 2.7.1.11). Catalysed by ATP-dependent phosphofructokinase / diphosphate-dependent phosphofructokinase: SM116_13520.
* D-Fructose 1,6-bisphosphate => D-Fructose 6-phosphate. D-Fructose 1,6-bisphosphate + H2O <=> D-Fructose 6-phosphate + Orthophosphate (R00762, EC 3.1.3.11). Catalysed by fructose-1,6-bisphosphatase II: glpX (SM116_12145).
* D-Fructose 6-phosphate <=> D-Fructose 1,6-bisphosphate. Diphosphate + D-Fructose 6-phosphate <=> Orthophosphate + D-Fructose 1,6-bisphosphate (R00764, EC 2.7.1.90). Catalysed by ATP-dependent phosphofructokinase / diphosphate-dependent phosphofructokinase: SM116_13520.
* D-Fructose 1,6-bisphosphate <=> D-Glyceraldehyde 3-phosphate. D-Fructose 1,6-bisphosphate <=> Glycerone phosphate + D-Glyceraldehyde 3-phosphate (R01068, EC 4.1.2.13). Catalysed by fructose-bisphosphate aldolase, class II: SM116_05060, fbaA (SM116_12150).
* D-Glyceraldehyde 3-phosphate <=> Glycerone phosphate (R01015, EC 5.3.1.1). Catalysed by triosephosphate isomerase (TIM): SM116_03840, tpiA (SM116_10245).
* D-Fructose 1-phosphate <=> Glycerone phosphate + D-Glyceraldehyde (R02568, EC 4.1.2.13). Catalysed by fructose-bisphosphate aldolase, class II: SM116_05060, fbaA.
* D-Fructose 1-phosphate => D-Fructose 1,6-bisphosphate. ATP + D-Fructose 1-phosphate <=> ADP + D-Fructose 1,6-bisphosphate (R13203, EC 2.7.1.56). Catalysed by 1-phosphofructokinase: SM116_17365.
* D-Fructose => D-Fructose 1-phosphate. Protein N(pi)-phospho-L-histidine + D-Fructose <=> Protein histidine + D-Fructose 1-phosphate (R03232, EC 2.7.1.202). Catalysed by fructose PTS system EIIBC or EIIC component: SM116_17370.
* Fructan => D-Fructose. Fructan(n+1) + H2O <=> D-Fructose + Fructan(n) (R00879, EC 3.2.1.80). Catalysed by fructan beta-fructosidase: SM116_16735, SM116_17070, SM116_17105.
* L-Rhamnose <=> L-Rhamnulose (R02437, EC 5.3.1.14). Catalysed by L-rhamnose isomerase / sugar isomerase: rhaI (SM116_03605).
* L-Rhamnulose => L-Rhamnulose 1-phosphate. ATP + L-Rhamnulose <=> ADP + L-Rhamnulose 1-phosphate (R03014, EC 2.7.1.5). Catalysed by rhamnulokinase: SM116_03595.
* alpha-D-Glucose <=> D-Fructose (R00878, EC 5.3.1.5). Catalysed by xylose isomerase: xylA (SM116_16025).
* D-Sorbitol => alpha-D-Glucose. D-Sorbitol + Oxygen <=> alpha-D-Glucose + Hydrogen peroxide (R11620, EC 1.1.3.41). Catalysed by alditol oxidase: SM116_03525.
* D-Allose 6-phosphate <=> D-Allulose 6-phosphate (R09030, EC 5.3.1.6). Catalysed by ribose 5-phosphate isomerase B: SM116_03845, SM116_08195, SM116_17615.
* L-Fucose => L-Fucono-1,5-lactone. L-Fucose + NAD+ <=> L-Fucono-1,5-lactone + NADH + H+ (R08926, EC 1.1.1.122). Catalysed by D-threo-aldose 1-dehydrogenase: SM116_01980, SM116_03670, SM116_15370, SM116_16535.
* L-Fucono-1,5-lactone => L-Fuconate. L-Fucono-1,5-lactone + H2O <=> L-Fuconate (R10689, EC 3.1.1.120). Catalysed by L-fucono-1,5-lactonase: SM116_01975, SM116_15380.
* L-Fuconate => 2-Dehydro-3-deoxy-L-fuconate. L-Fuconate <=> 2-Dehydro-3-deoxy-L-fuconate + H2O (R03688, EC 4.2.1.68). Catalysed by L-fuconate dehydratase: SM116_04835, SM116_15350, SM116_16540.
* D-Mannitol 1-phosphate <=> D-Fructose 6-phosphate. D-Mannitol 1-phosphate + NAD+ <=> D-Fructose 6-phosphate + NADH + H+ (R00758, EC 1.1.1.17). Catalysed by mannitol-1-phosphate 5-dehydrogenase: SM116_05665.
* D-Mannitol 1-phosphate <=> Mannitol. D-Mannitol 1-phosphate + H2O <=> Mannitol + Orthophosphate (R02167, EC 3.1.3.22). Catalysed by mannitol-1-/sugar-/sorbitol-6-phosphatase: SM116_05405.
* Mannitol => D-Mannitol 1-phosphate. Protein N(pi)-phospho-L-histidine + Mannitol <=> Protein histidine + D-Mannitol 1-phosphate (R02704, EC 2.7.1.197). Catalysed by mannitol PTS system EIIA component: SM116_05670; mannitol PTS system EIICBA or EIICB component: SM116_05675.

Name of this pathway: Fructose and mannose metabolism - Microbacterium rhizosphaerae
KEGG pathway mrg00051
Class: Metabolism > Carbohydrate metabolism

Modules complete in this genome
* GDP-Man biosynthesis, Fru-6P => GDP-Man (M01000)
* GDP-D-Rha biosynthesis, GDP-Man => GDP-D-Rha (M01018)
